Carbon fixation in photosynthetic organisms in unclassified Candidatus Gastranaerophilales (metagenomic species pangenome msp_0998)
Subsystem of Gut microbiome atlas model msp_0998, a genome-scale metabolic model of unclassified Candidatus Gastranaerophilales (metagenomic species pangenome msp_0998). It holds 3 reactions.
The model file names no subsystems; reactions are grouped by the subsystem or pathway that their identifiers have in BiGG, VMH, KEGG or MetaCyc, so a group may be only a fragment of its pathway.

1. D-Fructose 6-phosphate:D-glyceraldehyde-3-phosphate glycolaldehyde (rxn00785), EC 2.2.1.1
   D-fructose-6-phosphate + Glyceraldehyde3-phosphate ⇌ D-Xylulose5-phosphate + D-Erythrose4-phosphate  (cytosol)

2. Sedoheptulose 1,7-bisphosphate D-glyceraldehyde-3-phosphate-lyase (rxn01334), EC 4.1.2.13
   Sedoheptulose 1,7-bisphosphate ⇌ Glycerone-phosphate + D-Erythrose4-phosphate  (cytosol)

3. ATP:D-ribulose-5-phosphate 1-phosphotransferase (rxn01111), EC 2.7.1.19
   ATP + D-Ribulose5-phosphate → ADP + D-Ribulose 1,5-bisphosphate  (cytosol)